Formaldehyde assimilation via RuMP pathway in Thermococcus siculi

Class: One-carbon metabolism. Proteins placed by automatic annotation (unreviewed entries).

Sub-pathway: D-fructose 6-phosphate from D-ribulose 5-phosphate and formaldehyde
Step 1 of 2: 3-hexulose-6-phosphate synthase (EC 4.1.2.43). Genes: A3L11_06255 (A0A2Z2MST9)
  D-ribulose 5-phosphate + formaldehyde = D-arabino-hex-3-ulose 6-phosphate [RHEA:25201]
